octanoyl-[acyl-carrier protein] biosynthesis (mitochondria, yeast)

Organism: Ananas comosus
Source: PineappleCyc enzyme list, placed on PMN pathways by enzyme name (computationally predicted pathway/genome database)

Identifier: PWY-7388
Synonyms: octanoyl-ACP biosynthesis (mitochondria, yeast)
Pathway class: Fatty Acid Biosynthesis
Evidence in the reference record: computational

Reactions in order:
1. ATP + acetyl-CoA + hydrogen carbonate => ADP + phosphate + malonyl-CoA + H+ (EC 6.4.1.2; ACETYL-COA-CARBOXYLTRANSFER-RXN)
   enzyme: acetyl-CoA carboxylase, encoded by Aco023504, Aco023785, Aco020860, Aco021883, Aco017447, Aco022793, Aco005822, Aco009580, Aco012401, Aco012236, Aco015208, Aco004541, Aco009302, Aco001874, Aco003874, Aco010273
2. malonyl-CoA + a soluble [acyl-carrier protein] => coenzyme A + a malonyl-[acp] (EC 2.3.1.39; MALONYL-COA-ACP-TRANSACYL-RXN)
   enzyme: [acyl-carrier-protein] S-malonyltransferase, encoded by Aco001595
   follows step 8, 7, 3
3. an acetyl-[acp] + a malonyl-[acp] + H+ => a soluble [acyl-carrier protein] + an acetoacetyl-[acp] + CO2 (EC 2.3.1.41, 2.3.1.179; 3-OXOACYL-ACP-SYNTH-BASE-RXN)
   no enzyme is linked to this step in the database
4. an acetoacetyl-[acp] + NADPH + H+ => a (3R)-3-hydroxybutanoyl-[acp] + NADP+ (EC 1.1.1.100; RXN-9514)
   no enzyme is linked to this step in the database
5. a (3R)-3-hydroxybutanoyl-[acp] => H2O + a (2E)-but-2-enoyl-[acp] (EC 4.2.1.59; 4.2.1.58-RXN)
   no enzyme is linked to this step in the database
6. a (2E)-but-2-enoyl-[acp] + NADPH + H+ => a butanoyl-[acp] + NADP+ (EC 1.3.1.39, 1.3.1.10; RXN-9515)
   no enzyme is linked to this step in the database
7. a butanoyl-[acp] + a malonyl-[acp] + H+ => a 3-oxohexanoyl-[acp] + CO2 + a soluble [acyl-carrier protein] (EC 2.3.1.179, 2.3.1.41; RXN-9516)
   no enzyme is linked to this step in the database
   follows step 2
8. a 3-oxohexanoyl-[acp] + 2 NADPH + 3 H+ + a malonyl-[acp] => a 3-oxooctanoyl-[acp] + 2 NADP+ + H2O + CO2 + a soluble [acyl-carrier protein] (RXN-14972)
   no enzyme is linked to this step in the database
   follows step 2
9. a 3-oxooctanoyl-[acp] + 2 NADPH + 2 H+ => an octanoyl-[acp] + 2 NADP+ + H2O (RXN-14973)
   no enzyme is linked to this step in the database

Genes (17): Aco023504, Aco023785, Aco020860, Aco021883, Aco017447, Aco022793, Aco005822, Aco009580, Aco012401, Aco012236, Aco015208, Aco004541, Aco009302, Aco001874, Aco003874, Aco010273, Aco001595
